Organism: Arcticibacter tournemirensis. Proteins placed by automatic annotation (unreviewed entries).

Member: D-alanine--D-alanine ligase (EC 6.3.2.4). Genes: ddl (F1649_15555, A0A5M9H205)
  2 D-alanine + ATP = D-alanyl-D-alanine + ADP + phosphate + H(+) [RHEA:11224]
Member: UDP-N-acetylmuramate dehydrogenase (EC 1.3.1.98). Genes: murB (F1649_11575, A0A5M9HCK2)
  UDP-N-acetyl-alpha-D-muramate + NADP(+) = UDP-N-acetyl-3-O-(1-carboxyvinyl)-alpha-D-glucosamine + NADPH + H(+) [RHEA:12248]
Member: glutamate racemase (EC 5.1.1.3). Genes: murI (F1649_06355, A0A5M9HCE1)
  L-glutamate = D-glutamate [RHEA:12813]
Member: UDP-N-acetylmuramoyl-L-alanine--D-glutamate ligase (EC 6.3.2.9). Genes: murD (F1649_13390, A0A5M9H9G8)
  UDP-N-acetyl-alpha-D-muramoyl-L-alanine + D-glutamate + ATP = UDP-N-acetyl-alpha-D-muramoyl-L-alanyl-D-glutamate + ADP + phosphate + H(+) [RHEA:16429]
Member: UDP-N-acetylglucosamine 1-carboxyvinyltransferase (EC 2.5.1.7). Genes: murA (F1649_08105, A0A5M9HER3)
  phosphoenolpyruvate + UDP-N-acetyl-alpha-D-glucosamine = UDP-N-acetyl-3-O-(1-carboxyvinyl)-alpha-D-glucosamine + phosphate [RHEA:18681]
Member: UDP-N-acetylmuramate--L-alanine ligase (EC 6.3.2.8). Genes: murC (F1649_13375, A0A5M9H4P7)
  UDP-N-acetyl-alpha-D-muramate + L-alanine + ATP = UDP-N-acetyl-alpha-D-muramoyl-L-alanine + ADP + phosphate + H(+) [RHEA:23372]
Member: UDP-N-acetylmuramoyl-L-alanyl-D-glutamate--2,6-diaminopimelate ligase (EC 6.3.2.13). Genes: murE (F1649_13400, A0A5M9H4U2)
  UDP-N-acetyl-alpha-D-muramoyl-L-alanyl-D-glutamate + meso-2,6-diaminopimelate + ATP = UDP-N-acetyl-alpha-D-muramoyl-L-alanyl-gamma-D-glutamyl-meso-2,6-diaminopimelate + ADP + phosphate + H(+) [RHEA:23676]
Member: peptidoglycan glycosyltransferase (EC 2.4.99.28). Genes: mtgA (F1649_21100, A0A5M9GPM1)
  [GlcNAc-(1->4)-Mur2Ac(oyl-L-Ala-gamma-D-Glu-L-Lys-D-Ala-D-Ala)](n)-di-trans,octa-cis-undecaprenyl diphosphate + beta-D-GlcNAc-(1->4)-Mur2Ac(oyl-L-Ala-gamma-D-Glu-L-Lys-D-Ala-D-Ala)-di-trans,octa-cis-undecaprenyl diphosphate = [GlcNAc-(1->4)-Mur2Ac(oyl-L-Ala-gamma-D-Glu-L-Lys-D-Ala-D-Ala)](n+1)-di-trans,octa-cis-undecaprenyl diphosphate + di-trans,octa-cis-undecaprenyl diphosphate + H(+) [RHEA:23708]
Member: UDP-N-acetylmuramoyl-tripeptide--D-alanyl-D-alanine ligase (EC 6.3.2.10). Genes: murF (F1649_18380, A0A5M9GYQ0)
  D-alanyl-D-alanine + UDP-N-acetyl-alpha-D-muramoyl-L-alanyl-gamma-D-glutamyl-meso-2,6-diaminopimelate + ATP = UDP-N-acetyl-alpha-D-muramoyl-L-alanyl-gamma-D-glutamyl-meso-2,6-diaminopimeloyl-D-alanyl-D-alanine + ADP + phosphate + H(+) [RHEA:28374]
Member: phospho-N-acetylmuramoyl-pentapeptide-transferase (EC 2.7.8.13). Genes: mraY (F1649_13395, A0A4Q0MCU9)
  UDP-N-acetyl-alpha-D-muramoyl-L-alanyl-gamma-D-glutamyl-meso-2,6-diaminopimeloyl-D-alanyl-D-alanine + di-trans,octa-cis-undecaprenyl phosphate = di-trans,octa-cis-undecaprenyl diphospho-N-acetyl-alpha-D-muramoyl-L-alanyl-D-glutamyl-meso-2,6-diaminopimeloyl-D-alanyl-D-alanine + UMP [RHEA:28386]
Member: undecaprenyldiphospho-muramoylpentapeptide beta-N-acetylglucosaminyltransferase (EC 2.4.1.227). Genes: murG (F1649_13380, A0A5M9H4Q5)
  di-trans,octa-cis-undecaprenyl diphospho-N-acetyl-alpha-D-muramoyl-L-alanyl-D-glutamyl-meso-2,6-diaminopimeloyl-D-alanyl-D-alanine + UDP-N-acetyl-alpha-D-glucosamine = di-trans,octa-cis-undecaprenyl diphospho-[N-acetyl-alpha-D-glucosaminyl-(1->4)]-N-acetyl-alpha-D-muramoyl-L-alanyl-D-glutamyl-meso-2,6-diaminopimeloyl-D-alanyl-D-alanine + UDP + H(+) [RHEA:31227]
Other members. Genes: F1649_06430 (A0A5M9HDJ9)

Pathway: peptidoglycan biosynthesis (cell wall biogenesis) in Arcticibacter tournemirensis.
